Protein ubiquitination in Auricularia subglabra TFB-10046 SS5

Class: Protein modification. Proteins placed by automatic annotation (unreviewed entries).

Other members. Genes: AURDEDRAFT_109329 (J0D5P6), AURDEDRAFT_117835 (J0LB10), AURDEDRAFT_176658 (J0LCP9), AURDEDRAFT_188795 (J0WSY4)
